A KEGG organism pathway
Organism: Microbacterium schleiferi (Prokaryotes > Bacteria > Actinomycetota > Microbacterium)
Derived from the reference map by orthology, which does not show that the pathway is active here.

Reaction sequence 1
1. L-Glutamate => 4-Aminobutanoate. L-Glutamate <=> 4-Aminobutanoate + CO2 (R00261, EC 4.1.1.15). Catalysed by glutamate decarboxylase: IT882_08285.
2. 4-Aminobutanoate <=> Succinate semialdehyde. 4-Aminobutanoate + 2-Oxoglutarate <=> Succinate semialdehyde + L-Glutamate (R01648, EC 2.6.1.19). Catalysed by 4-aminobutyrate aminotransferase / (S)-3-amino-2-methylpropionate transaminase / 5-aminovalerate transaminase: gabT (IT882_12755).
3. Succinate semialdehyde => Succinate. Succinate semialdehyde + NAD+ + H2O <=> Succinate + NADH + H+ (R00713, EC 1.2.1.16). Catalysed by succinate-semialdehyde dehydrogenase / glutarate-semialdehyde dehydrogenase: IT882_14685, IT882_15865. Alternatively: Succinate semialdehyde + NADP+ + H2O <=> Succinate + NADPH + H+ (R00714, EC 1.2.1.16, 1.2.1.79). Catalysed by succinate-semialdehyde dehydrogenase / glutarate-semialdehyde dehydrogenase: IT882_14685, IT882_15865.

Further reactions
- Acetoacetate <=> (R)-3-Hydroxybutanoate. (R)-3-Hydroxybutanoate + NAD+ <=> Acetoacetate + NADH + H+ (R01361, EC 1.1.1.30). Catalysed by 3-hydroxybutyrate dehydrogenase: IT882_09765.
- Acetoacetate <=> Acetoacetyl-CoA. Succinyl-CoA + Acetoacetate <=> Succinate + Acetoacetyl-CoA (R00410, EC 2.8.3.5). Catalysed by 3-oxoacid CoA-transferase subunit B: IT882_09745.
- Succinate <=> Fumarate. Quinone + Succinate <=> Hydroquinone + Fumarate (R02164, EC 1.3.5.1). Catalysed by succinate dehydrogenase flavoprotein subunit: IT882_03475; succinate dehydrogenase iron-sulfur subunit: IT882_03470; succinate dehydrogenase cytochrome b subunit: sdhC (IT882_03485); succinate dehydrogenase membrane anchor subunit: IT882_03480.
- Pyruvate => Acetyl-CoA. Acetyl-CoA + Formate <=> CoA + Pyruvate (R00212, EC 2.3.1.54). Catalysed by formate C-acetyltransferase: pflB (IT882_04610).
- Pyruvate => (S)-2-Acetolactate. (S)-2-Acetolactate + CO2 <=> 2 Pyruvate (R00226, EC 2.2.1.6). Catalysed by acetolactate synthase I/III small subunit: ilvN (IT882_09710).
- (S)-2-Acetolactate => (R)-Acetoin. (S)-2-Acetolactate <=> (R)-Acetoin + CO2 (R02948, EC 4.1.1.5). Catalysed by acetolactate decarboxylase: budA (IT882_14290).
- (R)-Acetoin <=> (R,R)-Butane-2,3-diol. (R,R)-Butane-2,3-diol + NAD+ <=> (R)-Acetoin + NADH + H+ (R02946, EC 1.1.1.4). Catalysed by (R,R)-butanediol dehydrogenase / meso-butanediol dehydrogenase / diacetyl reductase: IT882_11940.
- Diacetyl => (R)-Acetoin. (R)-Acetoin + NAD+ <=> Diacetyl + NADH + H+ (R02855, EC 1.1.1.303). Catalysed by (R,R)-butanediol dehydrogenase / meso-butanediol dehydrogenase / diacetyl reductase: IT882_11940.
- Butanal => Butanoyl-CoA. Butanal + CoA + NAD+ <=> Butanoyl-CoA + NADH + H+ (R01172, EC 1.2.1.10). Catalysed by acetaldehyde dehydrogenase / alcohol dehydrogenase: adhE (IT882_05975).
- Crotonoyl-CoA <=> (S)-3-Hydroxybutanoyl-CoA. (S)-3-Hydroxybutanoyl-CoA <=> Crotonoyl-CoA + H2O (R03026, EC 4.2.1.150, 4.2.1.17). Catalysed by enoyl-CoA hydratase: IT882_14415; short-chain-enoyl-CoA hydratase: IT882_15860.
- (S)-3-Hydroxybutanoyl-CoA <=> Acetoacetyl-CoA. (S)-3-Hydroxybutanoyl-CoA + NADP+ <=> Acetoacetyl-CoA + NADPH + H+ (R01976, EC 1.1.1.157). Catalysed by 3-hydroxybutyryl-CoA dehydrogenase: IT882_15855.
- Poly-beta-hydroxybutyrate <=> (R)-3-((R)-3-Hydroxybutanoyloxy)butanoate. Poly-beta-hydroxybutyrate + H2O <=> Poly[(R)-3-hydroxybutanoate]x + (R)-3-((R)-3-Hydroxybutanoyloxy)butanoate (R05118, EC 3.1.1.75). Catalysed by poly(3-hydroxybutyrate) depolymerase: IT882_02730.
- meso-2,3-Butanediol <=> (S)-Acetoin. meso-2,3-Butanediol + NAD+ <=> (S)-Acetoin + NADH + H+ (R10504, EC 1.1.1.-). Catalysed by (R,R)-butanediol dehydrogenase / meso-butanediol dehydrogenase / diacetyl reductase: IT882_11940.

Name of this pathway: Butanoate metabolism - Microbacterium schleiferi
KEGG pathway msf00650
Class: Metabolism > Carbohydrate metabolism

Modules complete in this genome
- GABA (gamma-Aminobutyrate) shunt (M00027)
